Clusters of the STRING functional association network
Organism: Lactuca sativa

Phosphorylation of RNA polymerase II C-terminal domain, and Tyrosine-protein kinase, active site: LSAT_6X101680, LSAT_4X138421, LSAT_7X31301, LSAT_3X66961, LSAT_3X66941, LSAT_2X96380
Mixed, incl. Legume lectin, beta chain, Mn/Ca-binding site, and PAN-like domain: LSAT_2X69761, LSAT_6X110580, LSAT_2X71120, LSAT_2X71220, LSAT_6X109261, LSAT_2X43461
Mixed, incl. Divergent subfamily of APPLE domains, and cGMP metabolic process: LSAT_3X27460, LSAT_4X162920, LSAT_9X95221, LSAT_4X52181, LSAT_5X28981, LSAT_8X30980, LSAT_4X173140, LSAT_2X127720, LSAT_5X5521, LSAT_7X77900, LSAT_5X49520, LSAT_5X49640, LSAT_3X33700, LSAT_4X183661, LSAT_9X63040, LSAT_7X49320, LSAT_9X10921, LSAT_8X19481, LSAT_8X19501, LSAT_8X19660, LSAT_2X102701, LSAT_3X135201, LSAT_2X115021, LSAT_8X142140, LSAT_4X172801, LSAT_8X142060, LSAT_4X26261, LSAT_2X78600, LSAT_8X46500, LSAT_2X117001, LSAT_6X77241, LSAT_2X113481, LSAT_2X113261, LSAT_2X113361, LSAT_2X113341, LSAT_2X113421, LSAT_3X26781, LSAT_1X122540, LSAT_8X120380, LSAT_9X4720, LSAT_7X106861, LSAT_7X107500, LSAT_7X107440, LSAT_7X107560, LSAT_2X79801, LSAT_4X53440, LSAT_4X32941
Mixed, incl. Divergent subfamily of APPLE domains, and cGMP metabolic process: LSAT_3X27460, LSAT_4X162920, LSAT_9X95221, LSAT_5X28981, LSAT_8X30980, LSAT_4X173140, LSAT_5X5521, LSAT_7X77900, LSAT_5X49520, LSAT_3X33700, LSAT_4X183661, LSAT_9X63040, LSAT_7X49320, LSAT_9X10921, LSAT_8X19501, LSAT_8X19660, LSAT_2X102701, LSAT_3X135201, LSAT_2X115021, LSAT_8X142140, LSAT_4X172801, LSAT_8X142060, LSAT_4X26261, LSAT_2X78600, LSAT_8X46500, LSAT_2X117001, LSAT_6X77241, LSAT_2X113481, LSAT_2X113261, LSAT_2X113361, LSAT_2X113421, LSAT_3X26781, LSAT_1X122540, LSAT_8X120380, LSAT_9X4720, LSAT_7X106861, LSAT_7X107500, LSAT_7X107560, LSAT_2X79801, LSAT_4X32941
Mixed, incl. Divergent subfamily of APPLE domains, and Receptor-like protein kinase FERONIA-like: LSAT_4X162920, LSAT_9X95221, LSAT_5X28981, LSAT_8X30980, LSAT_4X173140, LSAT_5X5521, LSAT_7X77900, LSAT_5X49520, LSAT_3X33700, LSAT_4X183661, LSAT_7X49320, LSAT_9X10921, LSAT_8X19501, LSAT_8X19660, LSAT_2X102701, LSAT_3X135201, LSAT_2X115021, LSAT_8X142140, LSAT_4X172801, LSAT_8X142060, LSAT_2X78600, LSAT_6X77241, LSAT_2X113481, LSAT_2X113361, LSAT_2X113421, LSAT_3X26781, LSAT_1X122540, LSAT_8X120380, LSAT_9X4720, LSAT_7X106861, LSAT_7X107500, LSAT_7X107560, LSAT_2X79801, LSAT_4X32941
Mixed, incl. Divergent subfamily of APPLE domains, and Receptor-like protein kinase FERONIA-like: LSAT_4X162920, LSAT_9X95221, LSAT_4X173140, LSAT_7X77900, LSAT_5X49520, LSAT_4X183661, LSAT_7X49320, LSAT_9X10921, LSAT_8X19501, LSAT_8X19660, LSAT_2X102701, LSAT_3X135201, LSAT_2X115021, LSAT_8X142140, LSAT_4X172801, LSAT_8X142060, LSAT_2X78600, LSAT_6X77241, LSAT_2X113361, LSAT_2X113421, LSAT_3X26781, LSAT_1X122540, LSAT_8X120380, LSAT_9X4720, LSAT_7X107500, LSAT_7X107560, LSAT_2X79801, LSAT_4X32941
Mixed, incl. Receptor-like protein kinase FERONIA-like, and Divergent subfamily of APPLE domains: LSAT_4X162920, LSAT_9X95221, LSAT_4X173140, LSAT_7X77900, LSAT_4X183661, LSAT_7X49320, LSAT_9X10921, LSAT_8X19501, LSAT_8X19660, LSAT_2X102701, LSAT_3X135201, LSAT_2X115021, LSAT_8X142140, LSAT_4X172801, LSAT_8X142060, LSAT_6X77241, LSAT_2X113361, LSAT_3X26781, LSAT_1X122540, LSAT_8X120380, LSAT_7X107500, LSAT_2X79801, LSAT_4X32941
Receptor-like protein kinase FERONIA-like, and Divergent subfamily of APPLE domains: LSAT_4X162920, LSAT_4X173140, LSAT_4X183661, LSAT_7X49320, LSAT_8X19501, LSAT_8X19660, LSAT_3X135201, LSAT_2X115021, LSAT_8X142140, LSAT_4X172801, LSAT_8X142060, LSAT_6X77241, LSAT_1X122540, LSAT_8X120380, LSAT_7X107500, LSAT_2X79801
Mixed, incl. Receptor-like protein kinase FERONIA-like, and Legume lectin, alpha chain, conserved site: LSAT_4X162920, LSAT_4X173140, LSAT_4X183661, LSAT_8X19660, LSAT_8X142140, LSAT_4X172801, LSAT_6X77241, LSAT_1X122540, LSAT_8X120380, LSAT_7X107500, LSAT_2X79801
Mixed, incl. Receptor-like protein kinase FERONIA-like, and Legume lectin, alpha chain, conserved site: LSAT_4X162920, LSAT_4X183661, LSAT_8X19660, LSAT_6X77241, LSAT_8X120380
Mixed, incl. GATA zinc finger, and UspA: LSAT_7X77900, LSAT_9X10921, LSAT_2X102701, LSAT_3X26781, LSAT_4X32941
cGMP metabolic process: LSAT_3X27460, LSAT_9X63040, LSAT_4X26261, LSAT_8X46500, LSAT_2X117001
Mixed, incl. TOR complex, and Atg1/ULK1 kinase complex: LSAT_4X143680, LSAT_5X152080, LSAT_8X59061, LSAT_3X108880, LSAT_7X60421, LSAT_2X70740, LSAT_7X46360, LSAT_7X49460, LSAT_2X30201, LSAT_5X89080, LSAT_4X74340, LSAT_6X107640, LSAT_3X125721, LSAT_2X86920, LSAT_9X39560, LSAT_8X11381, LSAT_7X70840, LSAT_2X66680, LSAT_9X109140, LSAT_8X84601, LSAT_1X14001, LSAT_4X12620, LSAT_4X79581, LSAT_8X137581, LSAT_3X118140, LSAT_8X42761, LSAT_8X22900, LSAT_1X13520, LSAT_0X18160, LSAT_8X64740, LSAT_9X70420, LSAT_6X39320, LSAT_6X40740, LSAT_0X15700, LSAT_4X59001, LSAT_1X100941, LSAT_5X182161, LSAT_6X12661, LSAT_9X38100, LSAT_2X37301, LSAT_3X135700, LSAT_2X136800, LSAT_9X47461
TOR complex, and Atg1/ULK1 kinase complex: LSAT_4X143680, LSAT_8X59061, LSAT_3X108880, LSAT_7X60421, LSAT_2X70740, LSAT_7X46360, LSAT_7X49460, LSAT_2X30201, LSAT_5X89080, LSAT_4X74340, LSAT_6X107640, LSAT_3X125721, LSAT_2X86920, LSAT_7X70840, LSAT_2X66680, LSAT_9X109140, LSAT_8X84601, LSAT_1X14001, LSAT_4X12620, LSAT_4X79581, LSAT_8X137581, LSAT_8X42761, LSAT_1X13520, LSAT_0X18160, LSAT_8X64740, LSAT_6X39320, LSAT_6X40740, LSAT_0X15700, LSAT_4X59001, LSAT_1X100941, LSAT_5X182161, LSAT_6X12661, LSAT_9X38100, LSAT_2X37301, LSAT_3X135700, LSAT_2X136800, LSAT_9X47461
TOR complex, and Atg1/ULK1 kinase complex: LSAT_4X143680, LSAT_8X59061, LSAT_7X60421, LSAT_2X70740, LSAT_7X46360, LSAT_7X49460, LSAT_2X30201, LSAT_5X89080, LSAT_4X74340, LSAT_6X107640, LSAT_3X125721, LSAT_2X86920, LSAT_7X70840, LSAT_2X66680, LSAT_9X109140, LSAT_8X84601, LSAT_1X14001, LSAT_4X12620, LSAT_4X79581, LSAT_8X137581, LSAT_8X42761, LSAT_1X13520, LSAT_0X18160, LSAT_8X64740, LSAT_0X15700, LSAT_4X59001, LSAT_1X100941, LSAT_6X12661, LSAT_9X38100, LSAT_2X37301, LSAT_2X136800
TOR complex, and Atg1/ULK1 kinase complex: LSAT_4X143680, LSAT_8X59061, LSAT_7X60421, LSAT_2X70740, LSAT_7X46360, LSAT_7X49460, LSAT_2X30201, LSAT_5X89080, LSAT_6X107640, LSAT_3X125721, LSAT_2X86920, LSAT_2X66680, LSAT_9X109140, LSAT_8X84601, LSAT_1X14001, LSAT_8X137581, LSAT_8X42761, LSAT_1X13520, LSAT_8X64740, LSAT_4X59001, LSAT_1X100941, LSAT_6X12661, LSAT_9X38100, LSAT_2X37301, LSAT_2X136800
Regulation of PTEN gene transcription, and Choline/ethanolamine kinase: LSAT_8X59061, LSAT_7X60421, LSAT_2X70740, LSAT_7X46360, LSAT_7X49460, LSAT_2X30201, LSAT_6X107640, LSAT_3X125721, LSAT_9X109140, LSAT_1X14001, LSAT_8X137581, LSAT_8X42761, LSAT_4X59001, LSAT_1X100941, LSAT_2X37301
Target of rapamycin complex subunit LST8, and Regulatory associated protein of TOR: LSAT_7X60421, LSAT_2X30201, LSAT_3X125721, LSAT_8X137581, LSAT_4X59001, LSAT_1X100941, LSAT_2X37301
Choline/ethanolamine kinase, and Raptor N-terminal CASPase like domain: LSAT_8X59061, LSAT_2X70740, LSAT_7X46360, LSAT_7X49460, LSAT_9X109140
Glutamyl/glutaminyl-tRNA synthetase, and methionyl-tRNA aminoacylation: LSAT_8X66640, LSAT_9X83300, LSAT_8X103640, LSAT_7X54881, LSAT_5X76161, LSAT_2X80001
Atg1/ULK1 kinase complex, and Target of rapamycin complex subunit LST8: LSAT_4X143680, LSAT_5X89080, LSAT_2X86920, LSAT_2X66680, LSAT_8X84601, LSAT_1X13520, LSAT_8X64740, LSAT_6X12661, LSAT_9X38100, LSAT_2X136800
Atg1/ULK1 kinase complex, and Autophagosome: LSAT_2X86920, LSAT_2X66680, LSAT_8X84601, LSAT_8X64740, LSAT_2X136800
Serine/Threonine Kinase AGC, catalytic domain, and PI3K Cascade: LSAT_5X152080, LSAT_9X39560, LSAT_8X11381, LSAT_3X118140, LSAT_8X22900, LSAT_9X70420
Autophagy, and Macroautophagy: LSAT_1X69041, LSAT_8X54600, LSAT_4X45540, LSAT_6X61160, LSAT_2X46161, LSAT_7X23000, LSAT_7X16200, LSAT_6X51760, LSAT_7X50861, LSAT_5X172361, LSAT_6X3081, LSAT_8X45601, LSAT_9X87401, LSAT_7X39580, LSAT_5X3700, LSAT_9X82681, LSAT_8X131800, LSAT_1X28641, LSAT_9X8721, LSAT_4X5981, LSAT_7X109861, LSAT_3X139961, LSAT_3X67061, LSAT_4X92920, LSAT_9X3041, LSAT_8X11281, LSAT_0X39700, LSAT_8X1421, LSAT_5X9340, LSAT_1X27780, LSAT_9X6500, LSAT_4X77240, LSAT_4X161060, LSAT_4X78400, LSAT_9X16901, LSAT_9X110121, LSAT_9X51820, LSAT_5X15041, LSAT_5X106920
Autophagy, and Autophagosome: LSAT_1X69041, LSAT_4X45540, LSAT_6X61160, LSAT_2X46161, LSAT_7X23000, LSAT_7X16200, LSAT_6X51760, LSAT_7X50861, LSAT_5X172361, LSAT_6X3081, LSAT_8X45601, LSAT_7X39580, LSAT_5X3700, LSAT_9X82681, LSAT_8X131800, LSAT_1X28641, LSAT_9X8721, LSAT_4X5981, LSAT_7X109861, LSAT_3X139961, LSAT_3X67061, LSAT_4X92920, LSAT_0X39700, LSAT_8X1421, LSAT_5X9340, LSAT_1X27780, LSAT_9X6500, LSAT_4X77240, LSAT_4X161060, LSAT_4X78400, LSAT_9X16901, LSAT_9X110121, LSAT_9X51820, LSAT_5X15041
Autophagy, and Autophagosome: LSAT_1X69041, LSAT_7X23000, LSAT_7X16200, LSAT_6X51760, LSAT_7X50861, LSAT_5X172361, LSAT_6X3081, LSAT_8X45601, LSAT_5X3700, LSAT_9X82681, LSAT_8X131800, LSAT_1X28641, LSAT_9X8721, LSAT_4X5981, LSAT_7X109861, LSAT_3X67061, LSAT_4X92920, LSAT_8X1421, LSAT_5X9340, LSAT_1X27780, LSAT_9X6500, LSAT_4X77240, LSAT_4X78400, LSAT_9X16901, LSAT_9X110121, LSAT_9X51820
Autophagy, and Autophagy protein 16 (ATG16): LSAT_7X23000, LSAT_7X16200, LSAT_6X3081, LSAT_5X3700, LSAT_8X131800, LSAT_1X28641, LSAT_4X5981, LSAT_7X109861, LSAT_3X67061, LSAT_4X92920, LSAT_8X1421, LSAT_5X9340, LSAT_1X27780, LSAT_9X6500, LSAT_4X77240, LSAT_4X78400, LSAT_9X16901, LSAT_9X51820
Autophagy, and Autophagy protein 16 (ATG16): LSAT_7X23000, LSAT_6X3081, LSAT_5X3700, LSAT_1X28641, LSAT_3X67061, LSAT_4X92920, LSAT_8X1421, LSAT_5X9340, LSAT_9X6500, LSAT_4X77240, LSAT_4X78400, LSAT_9X51820
Autophagy-related protein 3, and Isopeptide bond: LSAT_1X28641, LSAT_3X67061, LSAT_4X92920, LSAT_5X9340, LSAT_4X78400, LSAT_9X51820
Mixed, incl. Late nucleophagy, and Autophagy protein 16 (ATG16): LSAT_6X51760, LSAT_7X50861, LSAT_5X172361, LSAT_9X82681, LSAT_9X8721, LSAT_9X110121
Phosphatidylinositol 3-kinase complex, class III, type I, and Lytic vacuole: LSAT_6X61160, LSAT_2X46161, LSAT_7X39580, LSAT_3X139961, LSAT_0X39700, LSAT_4X161060
Mixed, incl. AMP binding, and AMP-activated protein kinase, glycogen-binding domain: LSAT_1X30080, LSAT_8X53620, LSAT_6X75661, LSAT_1X111141, LSAT_4X87261, LSAT_3X51321, LSAT_5X148181, LSAT_5X146681, LSAT_9X103900, LSAT_5X49701, LSAT_5X52020, LSAT_4X63801, LSAT_8X101260, LSAT_5X13660, LSAT_3X99781, LSAT_9X122760, LSAT_5X175241, LSAT_5X105841, LSAT_2X92000, LSAT_2X103080, LSAT_8X2121, LSAT_4X122721, LSAT_2X89321, LSAT_4X23520, LSAT_1X56220, LSAT_9X77320, LSAT_4X80361, LSAT_5X21601, LSAT_3X89881, LSAT_5X8540, LSAT_5X67961, LSAT_4X164600, LSAT_6X104420, LSAT_9X15561, LSAT_7X105080, LSAT_9X71060, LSAT_9X105041, LSAT_7X18981, LSAT_9X110721, LSAT_4X89921, LSAT_2X38080, LSAT_4X48640, LSAT_4X52500, LSAT_1X31101, LSAT_5X9401, LSAT_5X119281
AMP binding, and AMP-activated protein kinase, glycogen-binding domain: LSAT_1X30080, LSAT_8X53620, LSAT_6X75661, LSAT_4X87261, LSAT_3X51321, LSAT_5X146681, LSAT_9X103900, LSAT_5X49701, LSAT_5X52020, LSAT_4X63801, LSAT_8X101260, LSAT_5X13660, LSAT_3X99781, LSAT_9X122760, LSAT_5X175241, LSAT_5X105841, LSAT_2X92000, LSAT_2X103080, LSAT_8X2121, LSAT_4X122721, LSAT_2X89321, LSAT_4X23520, LSAT_1X56220, LSAT_4X80361, LSAT_5X21601, LSAT_3X89881, LSAT_5X8540, LSAT_5X67961, LSAT_6X104420, LSAT_7X105080, LSAT_9X71060, LSAT_7X18981, LSAT_9X110721, LSAT_4X89921, LSAT_2X38080, LSAT_4X52500, LSAT_1X31101, LSAT_5X9401, LSAT_5X119281
AMP binding, and AMP-activated protein kinase, glycogen-binding domain: LSAT_1X30080, LSAT_4X87261, LSAT_3X51321, LSAT_5X146681, LSAT_9X103900, LSAT_5X52020, LSAT_4X63801, LSAT_8X101260, LSAT_5X13660, LSAT_3X99781, LSAT_9X122760, LSAT_5X175241, LSAT_5X105841, LSAT_2X92000, LSAT_2X103080, LSAT_8X2121, LSAT_4X122721, LSAT_2X89321, LSAT_4X23520, LSAT_1X56220, LSAT_4X80361, LSAT_5X21601, LSAT_3X89881, LSAT_5X8540, LSAT_5X67961, LSAT_7X105080, LSAT_7X18981, LSAT_9X110721, LSAT_4X89921, LSAT_2X38080, LSAT_4X52500, LSAT_5X9401
Cellular response to glucose starvation, and ASC domain superfamily: LSAT_1X30080, LSAT_5X146681, LSAT_9X103900, LSAT_5X52020, LSAT_9X122760, LSAT_5X105841, LSAT_2X103080, LSAT_8X2121, LSAT_2X89321, LSAT_4X23520, LSAT_5X8540, LSAT_5X67961, LSAT_7X105080, LSAT_7X18981, LSAT_4X89921, LSAT_4X52500, LSAT_5X9401
Cellular response to glucose starvation: LSAT_1X30080, LSAT_5X146681, LSAT_5X52020, LSAT_9X122760, LSAT_5X105841, LSAT_8X2121, LSAT_4X23520, LSAT_5X8540, LSAT_7X105080, LSAT_7X18981, LSAT_4X89921, LSAT_4X52500
Maltose binding, and Cellular response to glucose starvation: LSAT_5X146681, LSAT_5X52020, LSAT_5X105841, LSAT_8X2121, LSAT_4X23520, LSAT_7X105080, LSAT_4X89921
Mixed, incl. Chloroplast starch grain, and AMP binding: LSAT_4X87261, LSAT_3X51321, LSAT_8X101260, LSAT_5X13660, LSAT_5X175241, LSAT_2X92000, LSAT_4X122721, LSAT_1X56220, LSAT_5X21601, LSAT_3X89881, LSAT_9X110721, LSAT_2X38080
Mixed, incl. Chloroplast starch grain, and Kinase associated domain 1: LSAT_4X87261, LSAT_3X51321, LSAT_8X101260, LSAT_5X13660, LSAT_4X122721, LSAT_5X21601
Mixed, incl. HAD-superfamily hydrolase, subfamily IA, REG-2-like, and Phosphoglycolate phosphatase activity: LSAT_8X52761, LSAT_4X81321, LSAT_2X46441, LSAT_2X40261, LSAT_4X117501, LSAT_5X11720, LSAT_9X29601, LSAT_4X165060, LSAT_1X33080, LSAT_3X36780, LSAT_8X100741, LSAT_2X57801
